Pathway: Polyketide sugar unit biosynthesis - Acinetobacter guillouiae
KEGG pathway agu00523
Organism: Acinetobacter guillouiae (Prokaryotes > Bacteria > other Gammaproteobacteria > Acinetobacter)
Genes are placed on KEGG's reference pathway by orthology. The organism may not use every step.
Class: Metabolism > Metabolism of terpenoids and polyketides

dTDP-L-Rha biosynthesis, Glc-1P => dTDP-L-Rha (module M00793, complete in this genome):
(1) D-Glucose 1-phosphate => dTDP-glucose. dTTP + D-Glucose 1-phosphate <=> Diphosphate + dTDP-glucose (R02328, EC 2.7.7.24). Catalysed by glucose-1-phosphate thymidylyltransferase: rmlA (AS4_42580).
(2) dTDP-glucose => dTDP-4-oxo-6-deoxy-D-glucose. dTDP-glucose <=> dTDP-4-oxo-6-deoxy-D-glucose + H2O (R06513, EC 4.2.1.46). Catalysed by dTDP-glucose 4,6-dehydratase: rmlB (AS4_42600).
(3) dTDP-4-oxo-6-deoxy-D-glucose <=> dTDP-4-dehydro-beta-L-rhamnose (R06514, EC 5.1.3.13). Catalysed by dTDP-4-dehydrorhamnose 3,5-epimerase: rmlC (AS4_42570).
(4) dTDP-4-dehydro-beta-L-rhamnose => dTDP-L-rhamnose. dTDP-L-rhamnose + NADP+ <=> dTDP-4-dehydro-beta-L-rhamnose + NADPH + H+ (R02777, EC 1.1.1.133). Catalysed by dTDP-4-dehydrorhamnose reductase: rmlD (AS4_42590).

Further reactions:
dTDP-6-deoxy-beta-L-talose <=> dTDP-L-rhamnose (R10279, EC 5.1.3.25). Catalysed by dTDP-L-rhamnose 4-epimerase: AS4_42460.

Modules complete in this genome:
dTDP-L-Rha biosynthesis, Glc-1P => dTDP-L-Rha (M00793)
